Organism: Fundulus heteroclitus. Proteins placed by automatic annotation (unreviewed entries).

Member: prostaglandin-E synthase (EC 5.3.99.3). Genes: ENSFHEG00000012004.1 (A0A3Q2PD29)
  prostaglandin H2 = prostaglandin E2 [RHEA:12893]
  prostaglandin H2 = (12S)-hydroxy-(5Z,8E,10E)-heptadecatrienoate + malonaldehyde [RHEA:48644]
Member. Genes: Q6QNF2
  (9Z,12Z)-octadecadienoate + AH2 + O2 = (9S)-hydroxy-(10E,12Z)-octadecadienoate + A + H2O [RHEA:75459]
  (9Z,12Z)-octadecadienoate + AH2 + O2 = (9R)-hydroxy-(10E,12Z)-octadecadienoate + A + H2O [RHEA:75447]
  (9Z,12Z)-octadecadienoate + AH2 + O2 = (13S)-hydroxy-(9Z,11E)-octadecadienoate + A + H2O [RHEA:75451]
  (9Z,12Z)-octadecadienoate + AH2 + O2 = (13R)-hydroxy-(9Z,11E)-octadecadienoate + A + H2O [RHEA:75455]
Member. Genes: B6SAG6, ENSFHEG00000000097.1 (A0A3Q2NTI2)
  (9Z,12Z)-octadecadienoate + AH2 + O2 = (9S)-hydroxy-(10E,12Z)-octadecadienoate + A + H2O [RHEA:75459]
  (9Z,12Z)-octadecadienoate + AH2 + O2 = (13S)-hydroxy-(9Z,11E)-octadecadienoate + A + H2O [RHEA:75451]
  (9Z,12Z)-octadecadienoate + AH2 + O2 = (13R)-hydroxy-(9Z,11E)-octadecadienoate + A + H2O [RHEA:75455]
  (9Z,12Z)-octadecadienoate + AH2 + O2 = (9R)-hydroxy-(10E,12Z)-octadecadienoate + A + H2O [RHEA:75447]
Other members. Genes: B6SAG7, ENSFHEG00000014220.1 (A0A3Q2PIZ9), ENSFHEG00000007674.1 (A0A3Q2QDV0)

Pathway: prostaglandin biosynthesis (lipid metabolism) in Fundulus heteroclitus.
